Heme O biosynthesis in Ulvibacter litoralis

Class: Porphyrin-containing compound metabolism. Proteins placed by automatic annotation (unreviewed entries).

Sub-pathway: heme O from protoheme
Step 1 of 1: heme o synthase (EC 2.5.1.141). Genes: ctaB (SAMN05421855_1011195, A0A1G7DVJ9)
  heme b + (2E,6E)-farnesyl diphosphate + H2O = Fe(II)-heme o + diphosphate [RHEA:28070]
